Oxidoreductases: acting on the CH-NH group of donors (EC 1.5) in the metabolic network seed_Opt85962_1 of Helicobacter pylori (strain ATCC 700392 / 26695) (Campylobacter pylori)

- L-Proline:NADP+ 5-oxidoreductase (rxn00931): L-proline + NADP(+) <=> (S)-1-pyrroline-5-carboxylate + NADPH + 2 H(+) [cytoplasm]. Genes: peg.1145. EC 1.5.1.2
- L-Proline:NAD+ 5-oxidoreductase (rxn00929): L-proline + NAD(+) <=> NADH + (S)-1-pyrroline-5-carboxylate + 2 H(+) [cytoplasm]. Genes: peg.1145. EC 1.5.1.2
- 5-methyltetrahydrofolate:NADP+ oxidoreductase (rxn00910): (6R)-5,10-methylene-5,6,7,8-tetrahydrofolate + NADPH + H(+) <=> (6S)-5-methyl-5,6,7,8-tetrahydrofolate + NADP(+) [cytoplasm]. EC 1.5.1.53, 1.5.1.20
- trans-4-Hydroxy-L-proline:(acceptor) oxidoreductase (rxn02359): FADH2 + 3 H(+) + (3R,5S)-1-pyrroline-3-hydroxy-5-carboxylate <=> FAD + trans-4-hydroxy-L-proline [cytoplasm]. Genes: peg.55. EC 1.5.-.-
- 5,6,7,8-tetrahydrobiopterin:NAD+ oxidoreductase (rxn01313): NADH + H(+) + (6R)-L-erythro-6,7-dihydrobiopterin <=> (6R)-L-erythro-5,6,7,8-tetrahydrobiopterin + NAD(+) [cytoplasm]. Genes: peg.943 or peg.634. EC 1.5.1.34
- 5,6,7,8-tetrahydrobiopterin:NADP+ oxidoreductase (rxn01314): (6R)-L-erythro-5,6,7,8-tetrahydrobiopterin + NADP(+) <=> NADPH + H(+) + (6R)-L-erythro-6,7-dihydrobiopterin [cytoplasm]. Genes: peg.943 or peg.634. EC 1.5.1.34
- 5,10-methylenetetrahydrofolate:NADP+ oxidoreductase (rxn00907): (6R)-5,10-methylene-5,6,7,8-tetrahydrofolate + NADP(+) <=> (6R)-5,10-methenyltetrahydrofolate + NADPH [cytoplasm]. Genes: peg.570. EC 1.5.1.5
- 5,6,7,8-tetrahydrofolate:NADP+ oxidoreductase (rxn00686): (6S)-5,6,7,8-tetrahydrofolate + NADP(+) <=> NADPH + H(+) + 7,8-dihydrofolate [cytoplasm]. Genes: peg.1220. EC 1.5.1.3
- Proline dehydrogenase (rxn09188): FADH2 + (S)-1-pyrroline-5-carboxylate + 3 H(+) <=> L-proline + FAD [cytoplasm]. Genes: peg.55. EC 1.5.-.-, 1.5.8, 1.5.99.8
- dihydrofolate:NADP+ oxidoreductase (rxn01602): NADP(+) + 7,8-dihydrofolate <=> NADPH + H(+) + folate [cytoplasm]. Genes: peg.1220. EC 1.5.1.3
